# Multi-process regulation > ppGpp (hyperphosphorylated guanylate) signalling

Organism: Asparagus officinalis
Source: MapMan bin assignment (PLAZA 5.0)

Multi-process regulation > ppGpp (hyperphosphorylated guanylate) signalling > ppGpp synthetase (CRSH) (2):
evm.TU.AsparagusV1_07.1094.V1.1, evm.TU.AsparagusV1_07.1095.V1.1

Multi-process regulation > ppGpp (hyperphosphorylated guanylate) signalling > bifunctional ppGpp synthetase and hydrolase (RSH) (2):
- evm.TU.AsparagusV1_03.1312.V1.1
- evm.TU.AsparagusV1_06.417.V1.1

Multi-process regulation > ppGpp (hyperphosphorylated guanylate) signalling > ppGpp hydrolase (RSH1) (1):
evm.TU.AsparagusV1_07.1411.V1.1

Identifier: 27.13
Parent bin: Multi-process regulation
Child terms with annotated genes: Multi-process regulation > ppGpp (hyperphosphorylated guanylate) signalling > ppGpp synthetase (CRSH) (2); Multi-process regulation > ppGpp (hyperphosphorylated guanylate) signalling > bifunctional ppGpp synthetase and hydrolase (RSH) (2); Multi-process regulation > ppGpp (hyperphosphorylated guanylate) signalling > ppGpp hydrolase (RSH1) (1)
